Gluconeogenesis in Pseudidiomarina gelatinasegens

Class: Carbohydrate biosynthesis. Proteins placed by automatic annotation (unreviewed entries).

Member: pyruvate, water dikinase (EC 2.7.9.2). Genes: EGC76_03170 (A0A443Z5Y5)
  pyruvate + ATP + H2O = phosphoenolpyruvate + AMP + phosphate + 2 H(+) [RHEA:11364]
Member: glucose-6-phosphate isomerase (EC 5.3.1.9). Genes: pgi (EGC76_01720, A0A443Z7R3)
  alpha-D-glucose 6-phosphate = beta-D-fructose 6-phosphate [RHEA:11816]
Member: triose-phosphate isomerase (EC 5.3.1.1). Genes: tpiA (EGC76_00630, A0A443Z753)
  D-glyceraldehyde 3-phosphate = dihydroxyacetone phosphate [RHEA:18585]
Member: phosphoenolpyruvate carboxykinase (ATP) (EC 4.1.1.49). Genes: pckA (EGC76_06880, A0A451GE82)
  oxaloacetate + ATP = phosphoenolpyruvate + ADP + CO2 [RHEA:18617]
